Organism: Trifolium pratense
Source: MapMan bin assignment (PLAZA 5.0)

Genes assigned to this bin (2):
- TPR.G1396
- TPR.G30542

MapMan bin: Protein homeostasis > ubiquitin-proteasome system > ubiquitin-fold protein conjugation > ubiquitin conjugation (ubiquitylation) > ubiquitin-ligase E3 activities > RBR-type E3 ligase activities > E3 ubiquitin ligase (RBR-Helicase)
Identifier: 19.2.2.1.4.4.3
Parent bin: Protein homeostasis > ubiquitin-proteasome system > ubiquitin-fold protein conjugation > ubiquitin conjugation (ubiquitylation) > ubiquitin-ligase E3 activities > RBR-type E3 ligase activities
